Organism: Homo sapiens

Components:
1. HBQ1 (Hemoglobin subunit theta-1, UniProt P09105)
2. FASN (Fatty acid synthase, UniProt P49327)
3. PTGR2 (Prostaglandin reductase 2, UniProt Q8N8N7)

hu.MAP: huMAP3_04810.1
Evidence: machine learning method evidence used in automatic assertion (ECO:0008004)

Complex: Predicted complex FASN-HBQ1-PTGR2
Complex Portal accession: CPX-23140